Mureine biosynthesis in Heliomicrobium modesticaldum Ice1 ATCC 51547

Genome GCF_000019165.1 (Clostridia); 11 of 11 orthologous groups present.

- MurA, UDP-N-acetylglucosamine enolpyruvyl transferase (COG0766; EC 2.5.1.7): HM1_RS03930 (WP_012281994.1, 420 aa), HM1_RS04485 (WP_012282109.1, 420 aa), HM1_RS09290 (WP_012283119.1, 420 aa)
  phosphoenolpyruvate + UDP-N-acetyl-alpha-D-glucosamine = UDP-N-acetyl-3-O-(1-carboxyvinyl)-alpha-D-glucosamine + phosphate
- MurB, UDP-N-acetylmuramate dehydrogenase (COG0812; 1.3.1.98): HM1_RS09285 (WP_236995011.1, 324 aa)
  UDP-N-acetyl-alpha-D-muramate + NADP(+) = UDP-N-acetyl-3-O-(1-carboxyvinyl)-alpha-D-glucosamine + NADPH + H(+)
- MurC, UDP-N-acetylmuramate-alanine ligase (COG0773; EC 6.3.2.8): HM1_RS09280 (WP_236995010.1, 460 aa)
  UDP-N-acetyl-alpha-D-muramate + L-alanine + ATP = UDP-N-acetyl-alpha-D-muramoyl-L-alanine + ADP + phosphate + H(+)
- MurD, UDP-N-acetylmuramoylalanine-D-glutamate ligase (COG0771; EC 6.3.2.9): HM1_RS09265 (WP_012283114.1, 465 aa)
  UDP-N-acetyl-alpha-D-muramoyl-L-alanine + D-glutamate + ATP = UDP-N-acetyl-alpha-D-muramoyl-L-alanyl-D-glutamate + ADP + phosphate + H(+)
- MurE, UDP-N-acetylmuramyl tripeptide synthase (COG0769; EC 6.3.2.13): HM1_RS05735 (WP_012282365.1, 467 aa), HM1_RS09250 (WP_236995009.1, 526 aa)
  UDP-N-acetyl-alpha-D-muramoyl-L-alanyl-D-glutamate + meso-2,6-diaminopimelate + ATP = UDP-N-acetyl-alpha-D-muramoyl-L-alanyl-gamma-D-glutamyl-meso-2,6-diaminopimelate + ADP + phosphate + H(+)
- MurF, UDP-N-acetylmuramyl pentapeptide synthase (COG0770; EC 6.3.2.10): HM1_RS07220 (WP_187147757.1, 597 aa), HM1_RS09255 (WP_012283112.1, 498 aa)
  UDP-N-acetyl-alpha-D-muramoyl-L-alanyl-gamma-D-glutamyl-L-lysine + D-alanyl-D-alanine + ATP = UDP-N-acetyl-alpha-D-muramoyl-L-alanyl-gamma-D-glutamyl-L-lysyl-D-alanyl-D-alanine + ADP + phosphate + H(+)
- Rfe, UDP-N-acetylmuramyl pentapeptide phosphotransferase/UDP-N-acetylglucosamine-1-phosphate transferase (COG0472; EC 2.7.8.13): HM1_RS03580 (WP_041314529.1, 364 aa), HM1_RS09260 (WP_012283113.1, 321 aa)
  UDP-N-acetyl-alpha-D-muramoyl-L-alanyl-gamma-D-glutamyl-L-lysyl-D-alanyl-D-alanine + di-trans,octa-cis-undecaprenyl phosphate = Mur2Ac(oyl-L-Ala-gamma-D-Glu-L-Lys-D-Ala-D-Ala)-di-trans,octa-cis-undecaprenyl diphosphate + UMP
- MurG, UDP-N-acetylglucosamine:LPS N-acetylglucosamine transferase (COG0707; EC 2.4.1.227): HM1_RS09275 (WP_012283116.1, 376 aa), HM1_RS10300 (WP_187147772.1, 382 aa)
  Mur2Ac(oyl-L-Ala-gamma-D-Glu-L-Lys-D-Ala-D-Ala)-di-trans,octa-cis-undecaprenyl diphosphate + UDP-N-acetyl-alpha-D-glucosamine = beta-D-GlcNAc-(1->4)-Mur2Ac(oyl-L-Ala-gamma-D-Glu-L-Lys-D-Ala-D-Ala)-di-trans,octa-cis-undecaprenyl diphosphate + UDP + H(+)
- MurI, Glutamate racemase (COG0796; EC 5.1.1.3): HM1_RS01485 (WP_012281477.1, 284 aa)
  L-glutamate = D-glutamate
- DdlA, D-alanine-D-alanine ligase (COG1181; EC 6.3.2.4): HM1_RS11725 (WP_012283601.1, 366 aa)
  2 D-alanine + ATP = D-alanyl-D-alanine + ADP + phosphate + H(+)
- Alr, Alanine racemase (COG0787; EC 5.1.1.1): HM1_RS04110 (WP_049754034.1, 416 aa), HM1_RS07685 (WP_012282782.1, 409 aa)
  L-alanine = D-alanine
